A KEGG organism pathway
Organism: Nocardia otitidiscaviarum (Prokaryotes > Bacteria > Actinomycetota > Nocardia)
Projected from a reference pathway through KEGG orthologs, so not all of it need apply to this organism.

[Reaction sequence 1]
(1) Acetyl-CoA <=> Acetyl phosphate. Acetyl-CoA + Orthophosphate <=> CoA + Acetyl phosphate (R00230, EC 2.3.1.8). Catalysed by phosphate acetyltransferase: FOH10_33420.
(2) Acetyl phosphate <=> Acetate. ATP + Acetate <=> ADP + Acetyl phosphate (R00315, EC 2.7.2.1). Catalysed by acetate kinase: FOH10_33425.

[Reaction sequence 2 (genes listed for only part of it)]
(1) Acetyl-CoA => Pyruvate. 2 Reduced ferredoxin + Acetyl-CoA + CO2 + 2 H+ <=> 2 Oxidized ferredoxin + Pyruvate + CoA (R01196, EC 1.2.7.11). Catalysed by 2-oxoglutarate/2-oxoacid ferredoxin oxidoreductase subunit alpha: FOH10_17485; 2-oxoglutarate/2-oxoacid ferredoxin oxidoreductase subunit beta: FOH10_17480.
(2) Pyruvate => Phosphoenolpyruvate. ATP + Pyruvate + H2O <=> AMP + Phosphoenolpyruvate + Orthophosphate (R00199, EC 2.7.9.2). Catalysed by pyruvate, water dikinase: ppsA (FOH10_15110). Alternatively: ATP + Pyruvate + Orthophosphate <=> AMP + Phosphoenolpyruvate + Diphosphate (R00206, EC 2.7.9.1). Catalysed by pyruvate, orthophosphate dikinase: FOH10_22720.
(3) Phosphoenolpyruvate => Oxaloacetate. Orthophosphate + Oxaloacetate <=> H2O + Phosphoenolpyruvate + CO2 (R00345, EC 4.1.1.31). Catalysed by phosphoenolpyruvate carboxylase: FOH10_19015.
- Alternative to steps 2-3: Pyruvate => Oxaloacetate. ATP + Pyruvate + HCO3- <=> ADP + Orthophosphate + Oxaloacetate (R00344, EC 6.4.1.1). Catalysed by pyruvate carboxylase: FOH10_21570.
(4) Oxaloacetate => (S)-Malate. (S)-Malate + NAD+ <=> Oxaloacetate + NADH + H+ (R00342, EC 1.1.1.37). Catalysed by malate dehydrogenase: FOH10_17520.
(5) (S)-Malate <=> Fumarate. (S)-Malate <=> Fumarate + H2O (R01082, EC 4.2.1.2). Catalysed by fumarate hydratase, class I: FOH10_12120; fumarate hydratase, class II: FOH10_02520.
(6) Fumarate <=> Succinate. Quinone + Succinate <=> Hydroquinone + Fumarate (R02164, EC 1.3.5.1). Catalysed by succinate dehydrogenase flavoprotein subunit: FOH10_25825, FOH10_31975; succinate dehydrogenase iron-sulfur subunit: FOH10_25830, FOH10_31970; succinate dehydrogenase cytochrome b subunit: sdhC (FOH10_25815); succinate dehydrogenase membrane anchor subunit: FOH10_25820.
(7) Succinate => Succinyl-CoA. ATP + Succinate + CoA <=> ADP + Orthophosphate + Succinyl-CoA (R00405, EC 6.2.1.5). Catalysed by succinyl-CoA synthetase alpha subunit: sucD (FOH10_01140); succinyl-CoA synthetase beta subunit: sucC (FOH10_01135).
(8) Succinyl-CoA => 2-Oxoglutarate. 2 Reduced ferredoxin + Succinyl-CoA + CO2 + 2 H+ <=> 2 Oxidized ferredoxin + 2-Oxoglutarate + CoA (R01197, EC 1.2.7.11, 1.2.7.3). Catalysed by 2-oxoglutarate/2-oxoacid ferredoxin oxidoreductase subunit alpha: FOH10_17485; 2-oxoglutarate/2-oxoacid ferredoxin oxidoreductase subunit beta: FOH10_17480.
(9) 2-Oxoglutarate => Isocitrate. Isocitrate + NADP+ <=> 2-Oxoglutarate + CO2 + NADPH + H+ (R00267, EC 1.1.1.42). Catalysed by isocitrate dehydrogenase: FOH10_25990.
(10) Isocitrate => cis-Aconitate. Isocitrate <=> cis-Aconitate + H2O (R01900, EC 4.2.1.3). Catalysed by aconitate hydratase: FOH10_15305.
(11) cis-Aconitate => Citrate. Citrate <=> cis-Aconitate + H2O (R01325, EC 4.2.1.3). Catalysed by aconitate hydratase: FOH10_15305.
(12) Citrate => (3S)-Citryl-CoA. Reaction R01322. No gene is listed for this step.
(13) (3S)-Citryl-CoA => Oxaloacetate + Acetyl-CoA. Reaction R00354. No gene is listed for this step.

[Further reactions]
- Acetyl-CoA => Malonyl-CoA. ATP + Acetyl-CoA + HCO3- <=> ADP + Orthophosphate + Malonyl-CoA (R00742, EC 6.4.1.2). Catalysed by acetyl-CoA carboxylase, biotin carboxylase subunit: FOH10_06755; acetyl-CoA carboxylase biotin carboxyl carrier protein: FOH10_06750.
- (S)-Methylmalonyl-CoA => (R)-Methylmalonyl-CoA. (R)-Methylmalonyl-CoA <=> (S)-Methylmalonyl-CoA (R02765, EC 5.1.99.1). Catalysed by methylmalonyl-CoA/ethylmalonyl-CoA epimerase: mce (FOH10_24900).
- (R)-Methylmalonyl-CoA <=> Succinyl-CoA (R00833, EC 5.4.99.2). Catalysed by methylmalonyl-CoA mutase: scpA (FOH10_14535), FOH10_14540.
- Acetoacetyl-CoA => Acetyl-CoA. 2 Acetyl-CoA <=> CoA + Acetoacetyl-CoA (R00238, EC 2.3.1.9). Catalysed by acetyl-CoA C-acetyltransferase: FOH10_28490, FOH10_28505, FOH10_32850, FOH10_27235, FOH10_30160, FOH10_26795, FOH10_26805, FOH10_02285, FOH10_28600, FOH10_24895, FOH10_12970, FOH10_31985.
- 10-Formyltetrahydrofolate => 5,10-Methenyltetrahydrofolate. 5,10-Methenyltetrahydrofolate + H2O <=> 10-Formyltetrahydrofolate + H+ (R01655, EC 3.5.4.9). Catalysed by methylenetetrahydrofolate dehydrogenase (NADP+) / methenyltetrahydrofolate cyclohydrolase: FOH10_11960; methenyltetrahydrofolate cyclohydrolase: FOH10_11970.
- 5,10-Methenyltetrahydrofolate => 5,10-Methylenetetrahydrofolate. 5,10-Methylenetetrahydrofolate + NADP+ <=> 5,10-Methenyltetrahydrofolate + NADPH (R01220, EC 1.5.1.5). Catalysed by methylenetetrahydrofolate dehydrogenase (NADP+) / methenyltetrahydrofolate cyclohydrolase: FOH10_11960.
- 5,10-Methylenetetrahydrofolate => 5-Methyltetrahydrofolate. 5-Methyltetrahydrofolate + NAD+ <=> 5,10-Methylenetetrahydrofolate + NADH + H+ (R07168, EC 1.5.1.54). Catalysed by methylenetetrahydrofolate reductase (NADH): FOH10_14780, FOH10_08345.
- Acetate => Acetyl-CoA. ATP + Acetate + CoA <=> AMP + Diphosphate + Acetyl-CoA (R00235, EC 6.2.1.1). Catalysed by acetyl-CoA synthetase: FOH10_05865, acs (FOH10_19245), acs (FOH10_29640), acsA (FOH10_15085).

The pathway described above: Carbon fixation pathways in prokaryotes - Nocardia otitidiscaviarum
KEGG pathway nod00720
Class: Metabolism > Energy metabolism

[Modules complete in this genome]
- Phosphate acetyltransferase-acetate kinase pathway, acetyl-CoA => acetate (M00579)
